epoxysqualene biosynthesis

Organism: Rhodobacter sphaeroides 2.4.1
Source: GCF_000012905Cyc 28.1 (computationally predicted pathway/genome database)

Reactions in order:
1. 2 (2E,6E)-farnesyl diphosphate => presqualene diphosphate + diphosphate (EC 2.5.1.103; RXN-12263)
   enzyme: putative Phytoene/squalene synthetase, encoded by RSP_2725
2. presqualene diphosphate + NAD(P)H + H+ => squalene + NAD(P)+ + diphosphate (EC 2.5.1.21; RXN66-281)
   enzyme: putative Phytoene/squalene synthetase, encoded by RSP_2725
3. squalene + dioxygen + a reduced [NADPH-hemoprotein reductase] => (3S)-2,3-epoxy-2,3-dihydrosqualene + H2O + an oxidized [NADPH-hemoprotein reductase] (EC 1.14.14.17; SQUALENE-MONOOXYGENASE-RXN)
   no enzyme is linked to this step in the database

Genes (1): RSP_2725

Identifier: PWY-5670
Pathway class: Fatty Acid and Lipid Biosynthesis; Triterpenoid Biosynthesis
Linked pathways: (2E,6E)-farnesyl diphosphate -> trans, trans-farnesyl diphosphate biosynthesis
Evidence: computational
